EMBL GEMs Pseudooceanicola atlanticus 22II s11g: Central Metabolism
Organism: Pseudooceanicola atlanticus 22II s11g
5 reactions and 8 genes.
The model file names no subsystems; reactions are grouped by the subsystem or pathway that their identifiers have in BiGG, VMH, KEGG or MetaCyc, so a group may be only a fragment of its pathway.

1. Glycerol-3-phosphate dehydrogenase (FAD), EC 1.1.99.5
   FAD + Glycerol 3-phosphate → Dihydroxyacetone phosphate + FADH2  (cytosol)
   Genes: glpD

2. Gamma-hydroxybutyrate dehydrogenase (NADPH), EC 1.1.1.-, 1.1.1.
   H+ + NADPH + Succinic semialdehyde ⇌ Gamma-hydroxybutyrate + NADP+  (cytosol)
   Genes: HF937_RS04480

3. Inositol 2-dehydrogenase, EC 1.1.1.18
   Myo-Inositol + NAD+ → H+ + NADH + 2-Inosose  (cytosol)
   Genes: HF937_RS12930 or HF937_RS08220

4. 3-oxoacid CoA-transferase (Succinyl-CoA: acetoacetate), EC 2.8.3.5
   Acetoacetate + Succinyl-CoA → Acetoacetyl-CoA + Succinate  (cytosol)
   Genes: HF937_RS05740 or (HF937_RS05735 and HF937_RS05740)

5. Pyruvate,phosphate dikinase., EC 2.7.9.1
   ATP + Phosphate + Pyruvate → AMP + H+ + Phosphoenolpyruvate + Diphosphate  (cytosol)
   Genes: WP_043747781.1 or HF937_RS15005

Genes: glpD, HF937_RS04480, HF937_RS12930, HF937_RS08220, HF937_RS05740, HF937_RS05735, WP_043747781.1, HF937_RS15005